A KEGG organism pathway
Organism: Nanchangia anserum (Prokaryotes > Bacteria > Actinomycetota > Nanchangia)
Derived from the reference map by orthology, which does not show that the pathway is active here.

[Reactions]
Digalactosylceramide => Galactosylceramide. Digalactosylceramide + H2O <=> Galactosylceramide + D-Galactose (R04019, EC 3.2.1.22). Catalysed by alpha-galactosidase: H8R18_03480.
alpha-D-Galactosyl-(1->4)-beta-D-galactosyl-(1->4)-beta-D-glucosyl-(1<->1)-ceramide => Lactosylceramide. alpha-D-Galactosyl-(1->4)-beta-D-galactosyl-(1->4)-beta-D-glucosyl-(1<->1)-ceramide + H2O <=> D-Galactose + Lactosylceramide (R03618, EC 3.2.1.22). Catalysed by alpha-galactosidase: H8R18_03480.

Name of this pathway: Sphingolipid metabolism - Nanchangia anserum
KEGG pathway wik00600
Class: Metabolism > Lipid metabolism
